DTMP biosynthesis via salvage pathway in Thalassovita taeanensis

Class: Pyrimidine metabolism. Proteins placed by automatic annotation (unreviewed entries).

Sub-pathway: dTMP from thymine
Step 1 of 2: thymidine phosphorylase (EC 2.4.2.4); pyrimidine-nucleoside phosphorylase (EC 2.4.2.2). Genes: deoA (SAMN04488092_10787, A0A1H9G947)
  thymidine + phosphate = 2-deoxy-alpha-D-ribose 1-phosphate + thymine [RHEA:16037]
